Organism: Beta vulgaris subsp. vulgaris
Source: MapMan bin assignment (MapMan store resource 534)

Genes assigned to this bin (1):
- bv1_019800_jwmr

MapMan bin: Nucleotide metabolism > pyrimidines > salvage pathway > uracil phosphoribosyltransferase (UPP)
Identifier: 6.2.2.2
Parent bin: Nucleotide metabolism > pyrimidines > salvage pathway
